Organism: Miscanthus sinensis
Source: MapMan bin assignment (PLAZA 5.0)

Genes assigned to this bin (6):
Misin07G127600, Misin07G377800, Misin08G176300, Misin11G095800, Misin12G104000, Misin13G040900

MapMan bin: External stimuli response > pathogen > pattern-triggered immunity (PTI) network > bacterial elicitor response > FLS2-BAK1 flagellin receptor complex > co-receptor kinase component (BAK1)
Identifier: 26.9.1.1.1.2
Parent bin: External stimuli response > pathogen > pattern-triggered immunity (PTI) network > bacterial elicitor response > FLS2-BAK1 flagellin receptor complex
